Organism: Nocardioides piscis. Proteins placed by automatic annotation (unreviewed entries).

Sub-pathway: 1-deoxy-D-xylulose 5-phosphate from D-glyceraldehyde 3-phosphate and pyruvate
Step 1 of 1: 1-deoxy-D-xylulose-5-phosphate synthase (EC 2.2.1.7). Genes: dxs (G7071_13925, A0A6G7YHS8)
  D-glyceraldehyde 3-phosphate + pyruvate + H(+) = 1-deoxy-D-xylulose 5-phosphate + CO2 [RHEA:12605]

Pathway: 1-deoxy-D-xylulose 5-phosphate biosynthesis (metabolic intermediate biosynthesis) in Nocardioides piscis.
